Organism: Sulfurimonas sediminis. Proteins placed by automatic annotation (unreviewed entries).

Sub-pathway: dimethylallyl diphosphate from (2E)-4-hydroxy-3-methylbutenyl diphosphate
Step 1 of 1: 4-hydroxy-3-methylbut-2-enyl diphosphate reductase (EC 1.17.7.4). Genes: ispH (FJR45_04600, A0A7M1B0M0)
  isopentenyl diphosphate + 2 oxidized [2Fe-2S]-[ferredoxin] + H2O = (2E)-4-hydroxy-3-methylbut-2-enyl diphosphate + 2 reduced [2Fe-2S]-[ferredoxin] + 2 H(+) [RHEA:24488]
  dimethylallyl diphosphate + 2 oxidized [2Fe-2S]-[ferredoxin] + H2O = (2E)-4-hydroxy-3-methylbut-2-enyl diphosphate + 2 reduced [2Fe-2S]-[ferredoxin] + 2 H(+) [RHEA:24825]

Pathway: dimethylallyl diphosphate biosynthesis (isoprenoid biosynthesis) in Sulfurimonas sediminis.
